Xylan degradation in Colletotrichum sidae

Class: Glycan degradation. Proteins placed by automatic annotation (unreviewed entries).

Other members. Genes: XYL1-1 (C8034_v005490, A0A4R8T6G2), XYL1-0 (C8034_v003036, A0A4R8TC12), bxlB (C8034_v003565, A0A4R8TRK0), xynB-2 (C8034_v006301, A0A4R8TTG4)
